Glycerophospholipid metabolism in Terribacillus aidingensis

Class: Membrane lipid metabolism. Proteins placed by automatic annotation (unreviewed entries).

Member: glycerol-3-phosphate dehydrogenase [NAD(P)(+)] (EC 1.1.1.94); glycerol-3-phosphate dehydrogenase (NAD(+)) (EC 1.1.1.8). Genes: gpsA (SAMN05421503_1715, A0A285NN81)
  sn-glycerol 3-phosphate + NAD(+) = dihydroxyacetone phosphate + NADH + H(+) [RHEA:11092]
  sn-glycerol 3-phosphate + NADP(+) = dihydroxyacetone phosphate + NADPH + H(+) [RHEA:11096]
Member: heptaprenylglyceryl phosphate synthase (EC 2.5.1.n9). Genes: pcrB (SAMN05421503_2782, A0A285P360)
  sn-glycerol 1-phosphate + all-trans-heptaprenyl diphosphate = 3-heptaprenyl-sn-glycero-1-phosphate + diphosphate [RHEA:33495]
